Pathway: Folate biosynthesis - Rhizorhabdus wittichii RW1
KEGG pathway swi00790
Organism: Rhizorhabdus wittichii RW1 (Prokaryotes > Bacteria > Alphaproteobacteria > Rhizorhabdus)
Derived from the reference map by orthology, which does not show that the pathway is active here.
Class: Metabolism > Metabolism of cofactors and vitamins

Tetrahydrofolate biosynthesis, GTP => THF (module M00126, complete in this genome)
(1) GTP => Formamidopyrimidine nucleoside triphosphate. GTP + H2O <=> Formamidopyrimidine nucleoside triphosphate (R00428, EC 3.5.4.16). Catalysed by GTP cyclohydrolase IA: Swit_0582.
(2) Formamidopyrimidine nucleoside triphosphate => 2,5-Diaminopyrimidine nucleoside triphosphate. Formamidopyrimidine nucleoside triphosphate + H2O <=> 2,5-Diaminopyrimidine nucleoside triphosphate + Formate (R05046, EC 3.5.4.16). Catalysed by GTP cyclohydrolase IA: Swit_0582.
(3) 2,5-Diaminopyrimidine nucleoside triphosphate <=> 2,5-Diamino-6-(5'-triphosphoryl-3',4'-trihydroxy-2'-oxopentyl)-amino-4-oxopyrimidine (R05048, EC 3.5.4.16). Catalysed by GTP cyclohydrolase IA: Swit_0582.
(4) 2,5-Diamino-6-(5'-triphosphoryl-3',4'-trihydroxy-2'-oxopentyl)-amino-4-oxopyrimidine => 7,8-Dihydroneopterin 3'-triphosphate. 7,8-Dihydroneopterin 3'-triphosphate + H2O <=> 2,5-Diamino-6-(5'-triphosphoryl-3',4'-trihydroxy-2'-oxopentyl)-amino-4-oxopyrimidine (R04639, EC 3.5.4.16). Catalysed by GTP cyclohydrolase IA: Swit_0582.
(5) 7,8-Dihydroneopterin 3'-triphosphate => Dihydroneopterin phosphate. Reaction R04638. No gene is listed for this step.
(6) Dihydroneopterin phosphate => 7,8-Dihydroneopterin. Reaction R04621. No gene is listed for this step.
* Alternative to steps 5-6: 7,8-Dihydroneopterin 3'-triphosphate => 7,8-Dihydroneopterin. 7,8-Dihydroneopterin 3'-triphosphate + 3 H2O <=> 7,8-Dihydroneopterin + 3 Orthophosphate (R04620, EC 3.1.3.1). Catalysed by alkaline phosphatase D: Swit_0541.
(7) 7,8-Dihydroneopterin => 6-(Hydroxymethyl)-7,8-dihydropterin. 7,8-Dihydroneopterin <=> Glycolaldehyde + 6-(Hydroxymethyl)-7,8-dihydropterin (R03504, EC 4.1.2.25). Catalysed by 7,8-dihydroneopterin aldolase/epimerase/oxygenase: Swit_0115, Swit_4785.
(8) 6-(Hydroxymethyl)-7,8-dihydropterin => 6-Hydroxymethyl-7,8-dihydropterin diphosphate. ATP + 6-(Hydroxymethyl)-7,8-dihydropterin <=> AMP + 6-Hydroxymethyl-7,8-dihydropterin diphosphate (R03503, EC 2.7.6.3). Catalysed by 2-amino-4-hydroxy-6-hydroxymethyldihydropteridine diphosphokinase: Swit_1215.
(9) From the product of step 7: 6-(Hydroxymethyl)-7,8-dihydropterin => Dihydropteroate. 6-(Hydroxymethyl)-7,8-dihydropterin + 4-Aminobenzoate <=> Dihydropteroate + H2O (R03066, EC 2.5.1.15). Catalysed by dihydropteroate synthase: Swit_4577.
(10) From the product of step 8: 6-Hydroxymethyl-7,8-dihydropterin diphosphate => Dihydropteroate. 6-Hydroxymethyl-7,8-dihydropterin diphosphate + 4-Aminobenzoate <=> Diphosphate + Dihydropteroate (R03067, EC 2.5.1.15). Catalysed by dihydropteroate synthase: Swit_4577.
(11) Dihydropteroate => Dihydrofolate. ATP + Dihydropteroate + L-Glutamate <=> ADP + Orthophosphate + Dihydrofolate (R02237, EC 6.3.2.12, 6.3.2.17). Catalysed by dihydrofolate synthase / folylpolyglutamate synthase: Swit_2729.
(12) Dihydrofolate <=> Tetrahydrofolate. Tetrahydrofolate + NAD+ <=> Dihydrofolate + NADH + H+ (R00936, EC 1.5.1.3). Catalysed by dihydrofolate reductase: Swit_3786. Alternatively: Tetrahydrofolate + NADP+ <=> Dihydrofolate + NADPH + H+ (R00939, EC 1.5.1.3). Catalysed by dihydrofolate reductase: Swit_3786.

Molybdenum cofactor biosynthesis, GTP => molybdenum cofactor (module M00880, complete in this genome)
(1) GTP => (8S)-3',8-Cyclo-7,8-dihydroguanosine 5'-triphosphate. GTP + S-Adenosyl-L-methionine + Reduced acceptor <=> (8S)-3',8-Cyclo-7,8-dihydroguanosine 5'-triphosphate + 5'-Deoxyadenosine + L-Methionine + Acceptor (R09394, EC 4.1.99.22). Catalysed by GTP 3',8-cyclase: Swit_1520.
(2) (8S)-3',8-Cyclo-7,8-dihydroguanosine 5'-triphosphate => Precursor Z. (8S)-3',8-Cyclo-7,8-dihydroguanosine 5'-triphosphate + H2O <=> Precursor Z + Diphosphate (R11372, EC 4.6.1.17). Catalysed by cyclic pyranopterin monophosphate synthase: Swit_3218.
(3) Precursor Z => Molybdopterin. Precursor Z + 2 Thiocarboxy-[sulfur-carrier protein] <=> Molybdopterin + 2 Sulfur-carrier protein (R09395, EC 2.8.1.12). Catalysed by molybdopterin synthase catalytic subunit: Swit_3592.
(4) Molybdopterin => Adenylated molybdopterin. ATP + Molybdopterin <=> Diphosphate + Adenylated molybdopterin (R09726, EC 2.7.7.75). Catalysed by molybdopterin adenylyltransferase: Swit_4097.
(5) Adenylated molybdopterin => Molybdoenzyme molybdenum cofactor. Adenylated molybdopterin + Molybdate <=> Molybdoenzyme molybdenum cofactor + AMP + H2O (R09735, EC 2.10.1.1). Catalysed by molybdopterin molybdotransferase: Swit_3217.

PreQ1 biosynthesis, GTP => 7-Aminomethyl-7-deazaguanine (module M00988, partly present)
(1) GTP => Formamidopyrimidine nucleoside triphosphate. Reaction R00428 (Swit_0582), as in step 1 of module M00126.
(2) Formamidopyrimidine nucleoside triphosphate => 2,5-Diaminopyrimidine nucleoside triphosphate. Reaction R05046 (Swit_0582), as in step 2 of module M00126.
(3) 2,5-Diaminopyrimidine nucleoside triphosphate => 2,5-Diamino-6-(5'-triphosphoryl-3',4'-trihydroxy-2'-oxopentyl)-amino-4-oxopyrimidine. Reaction R05048 (Swit_0582), as in step 3 of module M00126.
(4) 2,5-Diamino-6-(5'-triphosphoryl-3',4'-trihydroxy-2'-oxopentyl)-amino-4-oxopyrimidine => 7,8-Dihydroneopterin 3'-triphosphate. Reaction R04639 (Swit_0582), as in step 4 of module M00126.
(5) 7,8-Dihydroneopterin 3'-triphosphate => 6-Carboxy-5,6,7,8-tetrahydropterin. Reaction R09959. No gene is listed for this step.
(6) 6-Carboxy-5,6,7,8-tetrahydropterin => 7-Carboxy-7-carbaguanine. 6-Carboxy-5,6,7,8-tetrahydropterin <=> 7-Carboxy-7-carbaguanine + Ammonia (R10002, EC 4.3.99.3). Catalysed by 7-carboxy-7-deazaguanine synthase: Swit_1403.
(7) 7-Carboxy-7-carbaguanine => 7-Cyano-7-carbaguanine. 2 ATP + Ammonia + 7-Carboxy-7-carbaguanine <=> 2 AMP + 2 Diphosphate + 7-Cyano-7-carbaguanine (R09978, EC 6.3.4.20). Catalysed by 7-cyano-7-deazaguanine synthase: Swit_1404.
(8) 7-Cyano-7-carbaguanine => 7-Aminomethyl-7-carbaguanine. 7-Aminomethyl-7-carbaguanine + 2 NADP+ <=> 7-Cyano-7-carbaguanine + 2 NADPH + 2 H+ (R07605, EC 1.7.1.13). Catalysed by 7-cyano-7-deazaguanine reductase: Swit_3774.

Further reactions
* GTP => 2,5-Diamino-6-(5-phospho-D-ribosylamino)pyrimidin-4(3H)-one. GTP + 4 H2O <=> Formate + 2,5-Diamino-6-(5-phospho-D-ribosylamino)pyrimidin-4(3H)-one + 2 Orthophosphate (R00425, EC 3.5.4.25). Catalysed by GTP cyclohydrolase II: Swit_3789; 3,4-dihydroxy 2-butanone 4-phosphate synthase / GTP cyclohydrolase II: Swit_1004, Swit_2445, Swit_3771.
* 7,8-Dihydroneopterin => 7,8-Dihydroxanthopterin. 7,8-Dihydroneopterin + Oxygen <=> 7,8-Dihydroxanthopterin + Formate + Glycolaldehyde (R11037, EC 1.13.11.81). Catalysed by 7,8-dihydroneopterin aldolase/epimerase/oxygenase: Swit_0115, Swit_4785.
* 7,8-Dihydroneopterin <=> 7,8-Dihydromonapterin (R11073, EC 5.1.99.8). Catalysed by 7,8-dihydroneopterin aldolase/epimerase/oxygenase: Swit_0115, Swit_4785.
* Dihydrofolate <=> Folate. Dihydrofolate + NAD+ <=> Folate + NADH + H+ (R02235, EC 1.5.1.3). Catalysed by dihydrofolate reductase: Swit_3786.
* Folate => Tetrahydrofolate. Tetrahydrofolate + 2 NAD+ <=> Folate + 2 NADH + 2 H+ (R00937, EC 1.5.1.3). Catalysed by dihydrofolate reductase: Swit_3786.
* Tetrahydrofolate <=> THF-L-glutamate. ATP + Tetrahydrofolate + L-Glutamate <=> ADP + Orthophosphate + THF-L-glutamate (R00942, EC 6.3.2.17). Catalysed by dihydrofolate synthase / folylpolyglutamate synthase: Swit_2729.
* Folate => Tetrahydrofolate. Tetrahydrofolate + 2 NADP+ <=> Folate + 2 NADPH + 2 H+ (R00940, EC 1.5.1.3). Catalysed by dihydrofolate reductase: Swit_3786.
* Dihydrofolate <=> Folate. Dihydrofolate + NADP+ <=> Folate + NADPH + H+ (R02236, EC 1.5.1.3). Catalysed by dihydrofolate reductase: Swit_3786.
* 4a-Hydroxytetrahydrobiopterin => Dihydrobiopterin. 4a-Hydroxytetrahydrobiopterin <=> Dihydrobiopterin + H2O (R04734, EC 4.2.1.96). Catalysed by 4a-hydroxytetrahydrobiopterin dehydratase: Swit_1419.
* 7,8-Dihydrobiopterin => Tetrahydrobiopterin. Tetrahydrobiopterin + NADP+ <=> 7,8-Dihydrobiopterin + NADPH + H+ (R11765, EC 1.5.1.3). Catalysed by dihydrofolate reductase: Swit_3786.
* Molybdoenzyme molybdenum cofactor => Guanylyl molybdenum cofactor. Molybdoenzyme molybdenum cofactor + GTP <=> Guanylyl molybdenum cofactor + Diphosphate (R11581, EC 2.7.7.77). Catalysed by molybdenum cofactor guanylyltransferase: Swit_1470.
* Chorismate => 4-Amino-4-deoxychorismate. Chorismate + L-Glutamine <=> 4-Amino-4-deoxychorismate + L-Glutamate (R01716, EC 2.6.1.85). Catalysed by para-aminobenzoate synthetase component I: Swit_3570.
* THF-polyglutamate <=> THF-polyglutamate. ATP + THF-polyglutamate(n) + L-Glutamate <=> ADP + Orthophosphate + THF-polyglutamate(n+1) (R04241, EC 6.3.2.17). Catalysed by dihydrofolate synthase / folylpolyglutamate synthase: Swit_2729.

Compounds on the reference map, across all species
GTP; Tetrahydrofolate; 5-Phospho-alpha-D-ribose 1-diphosphate; 4-Hydroxybenzoate; Chorismate; Glycolaldehyde; Dihydrobiopterin; Tetrahydrobiopterin; Dihydrofolate; Folate; 4-Aminobenzoate; Sepiapterin; Dihydropteroate; 5,6,7,8-Tetrahydromethanopterin; 6-(Hydroxymethyl)-7,8-dihydropterin; 2,5-Diamino-6-(5-phospho-D-ribosylamino)pyrimidin-4(3H)-one; Pyrimidodiazepine; 7,8-Dihydrobiopterin; THF-polyglutamate; 6-Pyruvoyltetrahydropterin; 6-Lactoyl-5,6,7,8-tetrahydropterin; 6-Hydroxymethyl-7,8-dihydropterin diphosphate; 7,8-Dihydroneopterin; 7,8-Dihydroneopterin 3'-triphosphate; Formamidopyrimidine nucleoside triphosphate; 2,5-Diaminopyrimidine nucleoside triphosphate; Molybdopterin; Dihydroneopterin phosphate; Neopterin; 7,8-Dihydromethanopterin; 2,5-Diamino-6-(5'-triphosphoryl-3',4'-trihydroxy-2'-oxopentyl)-amino-4-oxopyrimidine; Biopterin; THF-L-glutamate; 4-Amino-4-deoxychorismate; 4a-Hydroxytetrahydrobiopterin; 7-Cyano-7-carbaguanine; 7-Aminomethyl-7-carbaguanine; Molybdoenzyme molybdenum cofactor; Precursor Z; Tetrahydrosarcinapterin; Adenylated molybdopterin; Guanylyl molybdenum cofactor; 6-Carboxy-5,6,7,8-tetrahydropterin; 7-Carboxy-7-carbaguanine; L-threo-Tetrahydrobiopterin; 4-(beta-D-Ribofuranosyl)aniline 5'-phosphate; N-[(7,8-Dihydropterin-6-yl)methyl]-4-(beta-D-ribofuranosyl)aniline 5'-phosphate; 7,8-Dihydroneopterin 2'-phosphate; 7,8-Dihydroneopterin 2',3'-cyclic phosphate; 5,6,7,8-Tetrahydromonapterin; 7,8-Dihydromonapterin; 7,8-Dihydroxanthopterin; 7,8-Dihydromonapterin 3'-triphosphate; 4-(beta-D-Ribofuranosyl)phenol 5'-phosphate; (8S)-3',8-Cyclo-7,8-dihydroguanosine 5'-triphosphate; Cytidylyl molybdenum cofactor; Thio-molybdenum cofactor; 6-(1'-Hydroxy-2'-oxopropyl)-tetrahydropterin

Modules complete in this genome
* Tetrahydrofolate biosynthesis, GTP => THF (M00126)
* Molybdenum cofactor biosynthesis, GTP => molybdenum cofactor (M00880)

Related pathways
* Purine metabolism; Benzoate degradation; Phenylalanine, tyrosine and tryptophan biosynthesis; One carbon pool by folate; Methane metabolism
